Organism: Xenopus tropicalis

Inferred computationally, by protein orthology, from the curated human pathway; names of forms and residue numbers follow that pathway's proteins.

Steps in order:

Reaction 1: IL18 binds IL18R1
Reaction: IL18R1 [plasma membrane] + Homologues of IL18 [extracellular region] → IL18:IL18R1 [plasma membrane]
Activators (+): Homologues of IL18-2(37-189) [extracellular region]
Where:
  Homologues of IL18 = any of LOC105946938(37-193), il1b(37-193)
  IL18:IL18R1 = complex of IL18R1, Homologues of IL18
  Homologues of IL18-2(37-189) = any of LOC105946938(189-37), il1b(189-37)
PMID: 14528293, 9325300
Next: step 2

Reaction 2: IL18:IL18R1 binds IL18RAP
Reaction: IL18RAP + IL18:IL18R1 → IL18:IL18R1:IL18RAP
Location: plasma membrane
Where:
  IL18:IL18R1:IL18RAP = complex of IL18RAP, IL18:IL18R1
PMID: 11123287, 9792649, 11466363

Participating genes (4): A0A803KFQ9, LOC105946938, il18rap, il1b

Name of the pathway: Interleukin-18 signaling
Reactome R-XTR-9012546; GO: interleukin-18-mediated signaling pathway (GO:0035655)

Part of: Interleukin-1 family signaling

PMID: 10655506, 12792854, 9334240, 7848516, 15323361, 12381835, 10782049, 11790772, 12096920, 28352119, 10080100, 11790541, 9490698, 10023777, 11145836, 11714826, 17336692, 17353157, 17976312, 9893178, 8999548, 9121587, 12034039, 18613828, 20113500, 8666798, 8999896, 16331327, 19640592, 15147340